L-isoleucine biosynthesis in Sphingobacterium deserti

Class: Amino-acid biosynthesis. Proteins placed by automatic annotation (unreviewed entries).

Sub-pathway: 2-oxobutanoate from L-threonine
Step 1 of 1: threonine ammonia-lyase (EC 4.3.1.19). Genes: ilvA (DI53_1241, A0A0B8T8M7)
  L-threonine = 2-oxobutanoate + NH4(+) [RHEA:22108]

Sub-pathway: L-isoleucine from 2-oxobutanoate
Step 1 of 4: acetolactate synthase (EC 2.2.1.6). Genes: DI53_1233 (A0A0B8T2B2), DI53_1231 (A0A0B8T8L8)
  2 pyruvate + H(+) = (2S)-2-acetolactate + CO2 [RHEA:25249]
Step 2 of 4: ketol-acid reductoisomerase (NADP(+)) (EC 1.1.1.86); ketol-acid reductoisomerase [NAD(P)(+)] (EC 1.1.1.383). Genes: ilvC (DI53_1235, A0A0B8T4N9)
  (2R)-2,3-dihydroxy-3-methylbutanoate + NADP(+) = (2S)-2-acetolactate + NADPH + H(+) [RHEA:22068]
  (2R,3R)-2,3-dihydroxy-3-methylpentanoate + NADP(+) = (S)-2-ethyl-2-hydroxy-3-oxobutanoate + NADPH + H(+) [RHEA:13493]
Step 3 of 4: dihydroxy-acid dehydratase (EC 4.2.1.9). Genes: ilvD (DI53_1230, A0A0B8T4N8)
  (2R,3R)-2,3-dihydroxy-3-methylpentanoate = (S)-3-methyl-2-oxopentanoate + H2O [RHEA:27694]
  (2R)-2,3-dihydroxy-3-methylbutanoate = 3-methyl-2-oxobutanoate + H2O [RHEA:24809]
Step 4 of 4: branched-chain-amino-acid transaminase (EC 2.6.1.42). Genes: ilvE (DI53_1229, A0A0B8T1N1)
  L-leucine + 2-oxoglutarate = 4-methyl-2-oxopentanoate + L-glutamate [RHEA:18321]
  L-isoleucine + 2-oxoglutarate = (S)-3-methyl-2-oxopentanoate + L-glutamate [RHEA:24801]
  L-valine + 2-oxoglutarate = 3-methyl-2-oxobutanoate + L-glutamate [RHEA:24813]
Step 4 of 4: branched-chain-amino-acid transaminase (EC 2.6.1.42). Genes: DI53_2297 (A0A0B8T7V5)
  L-isoleucine + 2-oxoglutarate = (S)-3-methyl-2-oxopentanoate + L-glutamate [RHEA:24801]
  L-leucine + 2-oxoglutarate = 4-methyl-2-oxopentanoate + L-glutamate [RHEA:18321]
  L-valine + 2-oxoglutarate = 3-methyl-2-oxobutanoate + L-glutamate [RHEA:24813]
